Mismatch repair - Acinetobacter variabilis
KEGG pathway avb03430
Organism: Acinetobacter variabilis (Prokaryotes > Bacteria > other Gammaproteobacteria > Acinetobacter)
Derived from the reference map by orthology, which does not show that the pathway is active here.
Class: Genetic Information Processing > Replication and repair

DNA mismatch repair (MMR) is a highly conserved biological pathway that plays a key role in maintaining genomic stability. MMR corrects DNA mismatches generated during DNA replication, thereby preventing mutations from becoming permanent in dividing cells. MMR also suppresses homologous recombination and was recently shown to play a role in DNA damage signaling. Defects in MMR are associated with genome-wide instability, predisposition to certain types of cancer including HNPCC, resistance to certain chemotherapeutic agents, and abnormalities in meiosis and sterility in mammalian systems. The Escherichia coli MMR pathway has been extensively studied and is well characterized. In E. coli, the mismatch-activated MutS-MutL-ATP complex licenses MutH to incise the nearest unmethylated GATC sequence. UvrD and an exonuclease generate a gap. This gap is filled by pol III and DNA ligase. The GATC sites are then methylated by Dam. Several human MMR proteins have been identified based on their homology to E. coli MMR proteins. These include human homologs of MutS and MutL. Although E. coli MutS and MutL proteins are homodimers, human MutS and MutL homologs are heterodimers. The role of hemimethylated dGATC sites as a signal for strand discrimination is not conserved from E. coli to human. Human MMR is presumed to be nick-directed in vivo, and is thought to discriminate daughter and template strands using a strand-specific nick.

Genes
- mutS (RYU24_18430): DNA mismatch repair protein MutS [K03555]
- mutL (RYU24_12260): DNA mismatch repair protein MutL [K03572]
- pcrA (RYU24_26580): DNA helicase [K03657; EC 5.6.2.4]
- xseA_1 (RYU24_14020): exodeoxyribonuclease 7 large subunit [K03601; EC 3.1.11.6]
- RYU24_14010: exodeoxyribonuclease VII [K03602; EC 3.1.11.6]
- exoX (RYU24_10510): DNA exonuclease [K10857; EC 3.1.11.-]
- recJ (RYU24_28950): ssDNA exonuclease, 5'--> 3' specific, Mg dependent [K07462; EC 3.1.-.-]
- ssb (RYU24_28640): single-stranded DNA-binding protein [K03111]
- dnaE (RYU24_18370): DNA-directed DNA polymerase [K02337; EC 2.7.7.7]
- RYU24_00020: hypothetical protein [K02338; EC 2.7.7.7]
- dnaX (RYU24_12890): DNA polymerase III subunit gamma/tau [K02343; EC 2.7.7.7]
- holA (RYU24_25570): DNA polymerase III subunit delta [K02340; EC 2.7.7.7]
- holB (RYU24_12410): DNA polymerase III subunit delta' [K02341; EC 2.7.7.7]
- dnaQ (RYU24_21180): ribonuclease H [K14159; EC 3.1.26.4, 2.7.7.7]
- holC (RYU24_02550): DNA polymerase III subunit chi [K02339; EC 2.7.7.7]
- ligA_1 (RYU24_24150): DNA ligase [K01972; EC 6.5.1.2]
- RYU24_13590: hypothetical protein [K06223; EC 2.1.1.72]
